Protoheme biosynthesis in Oleiagrimonas citrea

Class: Porphyrin-containing compound metabolism. Proteins placed by automatic annotation (unreviewed entries).

Sub-pathway: protoheme from protoporphyrin-IX
Step 1 of 1: protoporphyrin ferrochelatase (EC 4.98.1.1); coproporphyrin ferrochelatase (EC 4.99.1.9). Genes: hemH (HF690_06395, A0A846ZKP2)
  heme b + 2 H(+) = protoporphyrin IX + Fe(2+) [RHEA:22584]
  Fe-coproporphyrin III + 2 H(+) = coproporphyrin III + Fe(2+) [RHEA:49572]

Not placed at a step:
Other members. Genes: HF690_06145 (A0A846ZLS8)
